MapMan bin: RNA processing > pre-mRNA splicing > spliceosome-associated non-snRNP MOS4-associated complex (MAC) > core components > component CDC5/MAC1
Species: Lolium perenne
Database: MapMan bin assignment (PLAZA 5.0)
Identifier: 16.2.5.1.2
Parent bin: RNA processing > pre-mRNA splicing > spliceosome-associated non-snRNP MOS4-associated complex (MAC) > core components

Genes assigned to this bin (2):
- V3.Lp_chr3_0G6934
- V3.Lp_chr5_0G5620
